Pathway: Alanine, aspartate and glutamate metabolism - Pseudomonas maumuensis
KEGG pathway pmam00250
Organism: Pseudomonas maumuensis (Prokaryotes > Bacteria > other Gammaproteobacteria > Pseudomonas)
The steps and any description are KEGG's general ones. This genome's genes are matched to them by orthology.
Class: Metabolism > Amino acid metabolism

GABA (gamma-Aminobutyrate) shunt (module M00027, partly present)
(1) L-Glutamate => 4-Aminobutanoate. Reaction R00261. No gene is listed for this step.
(2) 4-Aminobutanoate <=> Succinate semialdehyde. 4-Aminobutanoate + 2-Oxoglutarate <=> Succinate semialdehyde + L-Glutamate (R01648, EC 2.6.1.19). Catalysed by 5-aminovalerate/4-aminobutyrate aminotransferase: gabT (KSS90_00930). Alternatively: 4-Aminobutanoate + Pyruvate <=> Succinate semialdehyde + L-Alanine (R10178, EC 2.6.1.96). Catalysed by 4-aminobutyrate---pyruvate transaminase: KSS90_14235.
(3) Succinate semialdehyde => Succinate. Succinate semialdehyde + NAD+ + H2O <=> Succinate + NADH + H+ (R00713, EC 1.2.1.16, 1.2.1.24). Catalysed by succinate-semialdehyde dehydrogenase / glutarate-semialdehyde dehydrogenase: gabD (KSS90_00925); succinate-semialdehyde dehydrogenase: KSS90_13800. Alternatively: Succinate semialdehyde + NADP+ + H2O <=> Succinate + NADPH + H+ (R00714, EC 1.2.1.16, 1.2.1.79). Catalysed by succinate-semialdehyde dehydrogenase / glutarate-semialdehyde dehydrogenase: gabD; succinate-semialdehyde dehydrogenase: KSS90_13800.

Further reactions
  L-Glutamate <=> Ammonia + 2-Oxoglutarate. L-Glutamate + NAD+ + H2O <=> 2-Oxoglutarate + Ammonia + NADH + H+ (R00243, EC 1.4.1.2). Catalysed by glutamate dehydrogenase: KSS90_17955.
  L-Glutamate <=> Ammonia + 2-Oxoglutarate. L-Glutamate + NADP+ + H2O <=> 2-Oxoglutarate + Ammonia + NADPH + H+ (R00248, EC 1.4.1.13, 1.4.1.4). Catalysed by glutamate dehydrogenase (NADP+): gdhA (KSS90_04070); glutamate synthase (NADPH) large chain: gltB (KSS90_23760); glutamate synthase (NADPH) small chain: KSS90_23755.
  L-Glutamine + 2-Oxoglutarate => L-Glutamate. 2 L-Glutamate + NADP+ <=> L-Glutamine + 2-Oxoglutarate + NADPH + H+ (R00114, EC 1.4.1.13). Catalysed by glutamate synthase (NADPH) large chain: gltB; glutamate synthase (NADPH) small chain: KSS90_23755.
  L-Glutamate => L-Glutamine. ATP + L-Glutamate + Ammonia <=> ADP + Orthophosphate + L-Glutamine (R00253, EC 6.3.1.2). Catalysed by glutamine synthetase: KSS90_01130, KSS90_01135, KSS90_07255, KSS90_07915, KSS90_10170, KSS90_13820, glnA (KSS90_23600), KSS90_24960.
  L-Glutamine => Ammonia + L-Glutamate. L-Glutamine + H2O <=> L-Glutamate + Ammonia (R00256, EC 3.5.1.2, 3.5.1.38, 6.3.5.5). Catalysed by glutaminase: glsB (KSS90_16705); carbamoyl-phosphate synthase large subunit: carB (KSS90_22375); carbamoyl-phosphate synthase small subunit: carA (KSS90_22380); glutamin-(asparagin-)ase: KSS90_16255.
  L-Glutamine => Carbamoyl phosphate. 2 ATP + L-Glutamine + HCO3- + H2O <=> 2 ADP + Orthophosphate + L-Glutamate + Carbamoyl phosphate (R00575, EC 6.3.5.5). Catalysed by carbamoyl-phosphate synthase large subunit: carB; carbamoyl-phosphate synthase small subunit: carA.
  2-Oxoglutaramate => 2-Oxoglutarate. 2-Oxoglutaramate + H2O <=> 2-Oxoglutarate + Ammonia (R00269, EC 3.5.1.3). Catalysed by omega-amidase: KSS90_05000.
  L-Glutamine => D-Glucosamine 6-phosphate. L-Glutamine + D-Fructose 6-phosphate <=> L-Glutamate + D-Glucosamine 6-phosphate (R00768, EC 2.6.1.16). Catalysed by glutamine---fructose-6-phosphate transaminase (isomerizing): KSS90_05680, glmS (KSS90_25420).
  L-Glutamine => 5-Phosphoribosylamine. 5-Phosphoribosylamine + Diphosphate + L-Glutamate <=> L-Glutamine + 5-Phospho-alpha-D-ribose 1-diphosphate + H2O (R01072, EC 2.4.2.14). Catalysed by amidophosphoribosyltransferase: purF (KSS90_18145).
  (S)-1-Pyrroline-5-carboxylate <=> L-Glutamate. (S)-1-Pyrroline-5-carboxylate + NAD+ + 2 H2O <=> L-Glutamate + NADH + H+ (R00707, EC 1.2.1.88). Catalysed by RHH-type transcriptional regulator, proline utilization regulon repressor / proline dehydrogenase / delta 1-pyrroline-5-carboxylate dehydrogenase: putA (KSS90_23085).
  (S)-1-Pyrroline-5-carboxylate <=> L-Glutamate. (S)-1-Pyrroline-5-carboxylate + NADP+ + 2 H2O <=> L-Glutamate + NADPH + H+ (R00708, EC 1.2.1.88). Catalysed by RHH-type transcriptional regulator, proline utilization regulon repressor / proline dehydrogenase / delta 1-pyrroline-5-carboxylate dehydrogenase: putA.
  L-Alanine <=> Pyruvate. L-Alanine + 2-Oxoglutarate <=> Pyruvate + L-Glutamate (R00258, EC 2.6.1.2). Catalysed by alanine-synthesizing transaminase: KSS90_18730.
  2-Oxosuccinamate => Oxaloacetate. 2-Oxosuccinamate + H2O <=> Oxaloacetate + Ammonia (R00348, EC 3.5.1.3). Catalysed by omega-amidase: KSS90_05000.
  L-Aspartate <=> Oxaloacetate. L-Aspartate + 2-Oxoglutarate <=> Oxaloacetate + L-Glutamate (R00355, EC 2.6.1.1). Catalysed by aspartate aminotransferase: KSS90_10075; aspartate aminotransferase: KSS90_07560.
  L-Aspartate => Oxaloacetate. L-Aspartate + H2O + Oxygen <=> Oxaloacetate + Ammonia + Hydrogen peroxide (R00357, EC 1.4.3.16). Catalysed by L-aspartate oxidase: nadB (KSS90_19950).
  L-Asparagine => L-Aspartate. L-Asparagine + H2O <=> L-Aspartate + Ammonia (R00485, EC 3.5.1.1, 3.5.1.38). Catalysed by L-asparaginase: KSS90_02690, KSS90_19515; glutamin-(asparagin-)ase: KSS90_16255.
  L-Aspartate => Fumarate. L-Aspartate <=> Fumarate + Ammonia (R00490, EC 4.3.1.1). Catalysed by aspartate ammonia-lyase: aspA (KSS90_25150).
  L-Aspartate <=> L-Asparagine. ATP + L-Aspartate + L-Glutamine + H2O <=> AMP + Diphosphate + L-Asparagine + L-Glutamate (R00578, EC 6.3.5.4). Catalysed by asparagine synthase (glutamine-hydrolysing): asnB (KSS90_08445), asnB (KSS90_19095), KSS90_19250.
  L-Aspartate => N6-(1,2-Dicarboxyethyl)-AMP. GTP + IMP + L-Aspartate <=> GDP + Orthophosphate + N6-(1,2-Dicarboxyethyl)-AMP (R01135, EC 6.3.4.4). Catalysed by adenylosuccinate synthase: KSS90_22805.
  N6-(1,2-Dicarboxyethyl)-AMP => Fumarate. N6-(1,2-Dicarboxyethyl)-AMP <=> Fumarate + AMP (R01083, EC 4.3.2.2). Catalysed by adenylosuccinate lyase: purB (KSS90_10205).
  L-Aspartate => N-Carbamoyl-L-aspartate. Carbamoyl phosphate + L-Aspartate <=> Orthophosphate + N-Carbamoyl-L-aspartate (R01397, EC 2.1.3.2). Catalysed by aspartate carbamoyltransferase catalytic subunit: KSS90_23355.
  L-Aspartate => N-(L-Arginino)succinate. ATP + L-Citrulline + L-Aspartate <=> AMP + Diphosphate + N-(L-Arginino)succinate (R01954, EC 6.3.4.5). Catalysed by argininosuccinate synthase: KSS90_20105.
  N-(L-Arginino)succinate => Fumarate. N-(L-Arginino)succinate <=> Fumarate + L-Arginine (R01086, EC 4.3.2.1). Catalysed by argininosuccinate lyase: argH (KSS90_00750).

Compounds on the reference map, across all species
Ammonia; Pyruvate; L-Glutamate; 2-Oxoglutarate; Oxaloacetate; L-Alanine; Succinate; L-Aspartate; L-Glutamine; Fumarate; L-Asparagine; Citrate; Carbamoyl phosphate; Succinate semialdehyde; 4-Aminobutanoate; D-Glucosamine 6-phosphate; D-Aspartate; N-Carbamoyl-L-aspartate; 2-Oxoglutaramate; N-Acetyl-L-aspartate; 2-Oxosuccinamate; 5-Phosphoribosylamine; N-(L-Arginino)succinate; N6-(1,2-Dicarboxyethyl)-AMP; (S)-1-Pyrroline-5-carboxylate; N-Acetylaspartylglutamate; beta-Citryl-L-glutamate; N-Acetylaspartylglutamylglutamate

Related pathways
  Glycolysis / Gluconeogenesis; Citrate cycle (TCA cycle); Arginine biosynthesis; Purine metabolism; Pyrimidine metabolism; Glycine, serine and threonine metabolism; Monobactam biosynthesis; Lysine biosynthesis; Arginine and proline metabolism; Histidine metabolism; beta-Alanine metabolism; Cyanoamino acid metabolism; D-Amino acid metabolism; Glutathione metabolism; Amino sugar and nucleotide sugar metabolism; Pyruvate metabolism; Glyoxylate and dicarboxylate metabolism; Butanoate metabolism; C5-Branched dibasic acid metabolism; Nicotinate and nicotinamide metabolism; Pantothenate and CoA biosynthesis; Porphyrin metabolism; Nitrogen metabolism
